Exchange and demand reactions in Microvirga guangxiensis CGMCC 1 7666
Subsystem of EMBL GEMs Microvirga guangxiensis CGMCC 1 7666, a genome-scale metabolic model of Microvirga guangxiensis CGMCC 1 7666. It holds 164 reactions.

Boundary reactions, extracellular space, both ways: D-Glucose; H2O; 2',3'-Cyclic AMP; 2',3'-Cyclic CMP; 2',3'-Cyclic GMP; 2',3'-Cyclic UMP; H+; 2-Phosphoglycolate; L-Leucine; 3'-AMP; 3'-cmp; 3'-GMP; 3'-UMP; 4-Hydroxybenzoate; L-Alanine; Chloride; L-Arabinose; Acetaldehyde; Acetate; Choline; N-Acetylneuraminate; Phosphate; Ammonium; 2-Oxoglutarate; D-Alanyl-D-alanine; D-Alanine; L-Glutamine; Glycine; L-Threonine; Cys-Gly; Maltose; D Arabinose; Fe3+; L-Lysine; Ornithine; L-Aspartate; Arsenite; Arsenate; Potassium; L-Proline; Methanol; Butanesulfonate; Butyrate (n-C4:0); Benzoate; Calcium; Citrate; Magnesium; Mn2+; Co2+; Zinc; Succinate; Formate; Oxalate; CO2; Coenzyme A; Cu2+; Cu+; O2; L-Glutamate; Cytidine; Diacetyl; Decanoate (n-C10:0); Dodecanoate (n-C12:0); Dihydroxyacetone; D-Lactate; 1-deoxy-D-xylulose; D-Galacturonate; Hexadecanoate (n-C16:0); Hexadecenoate (n-C16:1); Octadecanoate (n-C18:0); Octadecenoate (n-C18:1); Tetradecanoate (n-C14:0); Ethanolamine; Ethanesulfonate; Ethanol; H2; Fe2+; Enterochelin; Fe-enterobactin; Folate; D-Fructose; Fructoselysine; Sn-Glycero-3-phosphocholine; Sn-Glycero-3-phospho-1-inositol; Glycerophosphoserine; D-Galactose; D-Galactonate; D Galactarate; D-Galactarate; Galactitol; Reduced glutathione; D-Gluconate; D-Glucuronate; Glycerol 3-phosphate; D-Glyceraldehyde; Glycine betaine; Glycerol 2-phosphate; Glycerol; Guanosine; Guanine; Hydrogen sulfide; Hexanesulfonate; L-Histidine; 4-Hydroxyphenylacetate; Hypoxanthine; Taurine; Isobutyrate; L-Isoleucine; Isethionic acid; KDO(2)-lipid IV(A); Lactose; L-Cysteate; Maltoheptaose; Two linked disacharide pentapeptide murein units (uncrosslinked, middle of chain); Two disacharide linked murein units, pentapeptide crosslinked tetrapeptide (A2pm->D-ala) (middle of chain); Two disacharide linked murein units, pentapeptide corsslinked tripeptide (A2pm->A2pm) (middle of chain); Three linked disacharide pentapeptide murein units (uncrosslinked, middle of chain); Three disacharide linked murein units (pentapeptide crosslinked tetrapeptide (A2pm->D-ala) tetrapeptide corsslinked tetrapeptide (A2pm->D-ala)) (middle of chain); Two disacharide linked murein units, tetrapeptide corsslinked tetrapeptide (A2pm->D-ala) (middle of chain); Three disacharide linked murein units (tetrapeptide crosslinked tetrapeptide (A2pm->D-ala) & tetrapeptide corsslinked tetrapeptide (A2pm->D-ala)) (middle of chain); Two linked disacharide pentapeptide and tetrapeptide murein units (uncrosslinked, middle of chain); Two linked disacharide tetrapeptide murein units (uncrosslinked, middle of chain); Two linked disacharide tetrapeptide and tripeptide murein units (uncrosslinked, middle of chain); Two linked disacharide pentapeptide and tripeptide murein units (uncrosslinked, middle of chain); L-Methionine; Molybdate; Undecaprenyl-diphospho-N-acetylmuramoyl-(N-acetylglucosamine)-L-ala-D-glu-meso-2,6-diaminopimeloyl-D-ala-D-ala; Undecaprenyl diphosphate; Methanesulfonate; NMN; Nitrite; Nitrate; Uridine; Undecaprenyl diphosphate galactose-rhamnose-mannose-abequose-acetyl; Octanoate (n-C8:0); Phenylacetic acid; Phthiocerol dimycocerosate A (Mtb); (R)-Pantothenate; Propionate (n-C3:0); Phenylpropanoate; L-Prolinylglycine; Putrescine; Pyruvate; Sulfate; L-Valine; Spermidine; Urea; D-Ribose; Salmochelin-S4-Fe-III; Salmochelin-S4.
Boundary reactions, extracellular space, both ways: D-Sorbitol; Sulfur; Sulfoacetate; Thiamin; Toluene; Tetradecenoate (n-C14:1); Uracil; D-Xylose.
Boundary reactions, cytosol, leaves the system: 2-Octaprenyl-6-hydroxyphenol; 5'-deoxyribose; Bis-molybdopterin guanine dinucleotide; Heme O; Lipoate (protein bound); Siroheme.